# Tight junction - Anser cygnoides (swan goose)
KEGG pathway acyg04530
Organism: Anser cygnoides (swan goose) (Eukaryotes > Animals > Birds > Anseriformes)
Projected from a reference pathway through KEGG orthologs, so not all of it need apply to this organism.
Class: Cellular Processes > Cellular community - eukaryotes

Tight junctions (TJs) are essential for establishing a selectively permeable barrier to diffusion through the paracellular space between neighboring cells. TJs are composed of at least three types of transmembrane protein -occludin, claudin and junctional adhesion molecules (JAMs)- and a cytoplasmic 'plaque' consisting of many different proteins that form large complexes. These are proposed to be involved in junction assembly, barrier regulation, cell polarity, gene transcription, and other pathways.

Interactions and regulation (reference wiring, genes placed by orthology)
- Key: -> activation, -| inhibition, => induced expression, =| repressed expression, --- binding, -+- dissociation, ..> indirect effect, -/- lost interaction, ... state change.
- CRB3 --- PARD6A/PARD6G/PARD6B; PALS1
- PARD6A/PARD6G/PARD6B --- PALS1; PRKCI/PRKCZ
- PRKCI/PRKCZ --- AMOT/AMOTL1/AMOTL2
- PRKCI/PRKCZ -> PARD3; LLGL1/LLGL2 (phosphorylation)
- AMOT/AMOTL1/AMOTL2 -| ARHGAP17
- ARHGAP17 -| RAC1
- PARD3 -| TIAM1
- TIAM1 -> RAC1
- LLGL1/LLGL2 --- SCRIB
- PALS1 --- MPP4; PATJ; MPDZ
- PATJ --- AMOT/AMOTL1/AMOTL2
- MPDZ --- AMOT/AMOTL1/AMOTL2
- PPP2CA group (PPP2CA, PPP2CB, PPP2R2B, PPP2R2C, PPP2R2A, PPP2R2D) -| PRKCI/PRKCZ (dephosphorylation)
- NF2/106041489 [NF2] -| AMOT/AMOTL1/AMOTL2
- CLDN5 group (CLDN5, CLDN11, CLDN2, 106035127 [CLDN], 106041034 [CLDN], 106041045 [CLDN], 106043419 [CLDN], 106049727 [CLDN]) --- CLDN5 group
- CLDN5 group --- TJP3; PARD3; TJP1
- TJP3 --- PATJ
- TJP1 --- TJAP1
- TJAP1 --- the complex of DLG3 + DLG2
- TJP1 --- CGN; CGNL1
- CGN -> GATA4
- CGN -| ARHGEF2
- ARHGEF2 -> RHOA
- RHOA -> GATA4
- GATA4 => CLDN5 group
- CGNL1 -| ARHGEF2
- OCLN --- OCLN
- OCLN --- PARD3; TJP1
- F11R/JAM2/JAM3 --- F11R/JAM2/JAM3
- F11R/JAM2/JAM3 --- PARD3; TJP1
- POPDC1 --- POPDC1
- POPDC1 --- TJP1
- NEDD4/NEDD4L ubiquitinates DLG3
- MARVELD3/106039936 [MARVELD3] --- MARVELD3/106039936 [MARVELD3]
- MARVELD3/106039936 [MARVELD3] -| MAP3K1
- MAP3K1 -> MAPK9/MAPK10/MAPK8 (phosphorylation)
- MAPK9/MAPK10/MAPK8 -> JUN (phosphorylation)
- JUN => 106029451 [CD1] group (106029451 [CD1], 106042466 [CD1], 106049853 [CD1], 106049857 [CD1])
- TJP1 -| YBX3
- CFTR --- TJP1; NHERF1
- NHERF1 --- EZR/RDX/MSN
- EZR/RDX/MSN --- ACTB/ACTG1/106044233 [ACTB_G1]
- HSPA4 -| TJP1
- the complex of CDK4 + SYMPK + YBX3 --- CDK4
- the complex of CDK4 + SYMPK + YBX3 -> CCND1
- the complex of CDK4 + SYMPK + YBX3 => PCNA
- the complex of CDK4 + SYMPK + YBX3 =| ERBB2; RUNX1
- Calcium cation -> MAP3K5
- MAP3K5 -> MAP2K7
- MAP2K7 -> MAPK9/MAPK10/MAPK8
- MAPK9/MAPK10/MAPK8 -> SRC
- SRC -> TJP1; OCLN (phosphorylation)
- PRKCE -> EZR/RDX/MSN (phosphorylation)
- TJP1 --- CTTN/106048163 [CTTN]
- CGN --- ARHGEF18
- ARHGEF18 -> RHOA
- ARHGEF18 --- PATJ
- RHOA -> ROCK1/ROCK2
- ROCK1/ROCK2 -> MYL2
- CTTN/106048163 [CTTN] --- ACTR2 group (ACTR2, ACTR3, ACTR3B, ARPC5L, ARPC5, ARPC4, ARPC3, ARPC1A, ARPC1B, ARPC2); ACTB/ACTG1/106044233 [ACTB_G1]; WHAMM
- PPP2CA group -| OCLN (dephosphorylation)
- the complex of ACTR2 group + ACTB/ACTG1/106044233 [ACTB_G1] + WHAMM --- ACTR2 group
- PARD3 -> PATJ
- 125180221 [RAB13] -| PRKACB
- IGSF5 --- IGSF5
- IGSF5 --- MAGI1
- MAGI1 --- SYNPO; ACTN1/ACTN4
- ACTN1/ACTN4 --- MICALL2
- MICALL2 --- RAB8A/RAB8B; 125180221 [RAB13]
- PRKCI/PRKCZ -| EPB41L4B (phosphorylation)
- PRKCI/PRKCZ --- PARD6A/PARD6G/PARD6B
- PRKCI/PRKCZ -> STK11 (phosphorylation)
- EPB41L4B -> ARHGEF18
- STK11 -> PRKAA2 group (PRKAA2, PRKAA1, PRKAB1, PRKAB2, PRKAG2, PRKAG3, PRKAG1) (phosphorylation)
- STK11 -> ARHGEF18
- PRKAA2 group -> MYL2 (phosphorylation, indirect effect)
- MYL2 -> MYH11 group (MYH11, MYH9, MYH10, MYL6, MYL9)
- ACTB/ACTG1/106044233 [ACTB_G1] --- SYNPO; ACTN1/ACTN4
- MARVELD2 --- MARVELD2
- MARVELD2 --- TJP1; TUBA1B group (TUBA1B, 106030923 [TUBA], 106045884 [TUBA], 125181724 [TUBA])
- TJP1 --- TUBA1B group
- F11R --- F11R
- F11R --- AFDN
- AFDN --- TJP1/TJP2; RAP1A
- RAP1A -> ITGB1 (indirect effect)
- TJP1/TJP2 --- RAPGEF2
- RAPGEF2 -> RAP2C
- RAP2C -| RHOA
- F11R --- RAPGEF6; TJP1/TJP2
- RAPGEF6 -> RAP1A
- WHAMM --- ACTR2 group; ACTB/ACTG1/106044233 [ACTB_G1]
- ACTR2 group --- ACTB/ACTG1/106044233 [ACTB_G1]

Genes
- CDK4 (125181066): LOW QUALITY PROTEIN: cyclin-dependent kinase 4 [K02089; EC 2.7.11.22]
- PARD3 (106045295): partitioning defective 3 homolog isoform X13 [K04237]
- PRKACB (106034038): cAMP-dependent protein kinase catalytic subunit beta isoform X1 [K04345; EC 2.7.11.11]
- RAP1A (106041314): Ras-related protein Rap-1A [K04353]
- PPP2R2B (106032725): serine\/threonine-protein phosphatase 2A 55 kDa regulatory subunit B beta isoform isoform X2 [K04354]
- PPP2R2C (106035065): protein phosphatase 2, regulatory subunit B, gamma isoform X1 [K04354]
- PPP2R2A (106046261): serine\/threonine-protein phosphatase 2A 55 kDa regulatory subunit B alpha isoform isoform X1 [K04354]
- PPP2R2D (106047324): serine\/threonine-protein phosphatase 2A 55 kDa regulatory subunit B delta isoform isoform X3 [K04354]
- PPP2CA (106032768): serine\/threonine-protein phosphatase 2A catalytic subunit alpha isoform [K04382; EC 3.1.3.16]
- PPP2CB (106035222): serine\/threonine-protein phosphatase 2A catalytic subunit beta isoform isoform X1 [K04382; EC 3.1.3.16]
- RAC1 (106033506): Ras-related C3 botulinum toxin substrate 1 [K04392]
- MAP3K1 (106035615): mitogen-activated protein kinase kinase kinase 1 [K04416; EC 2.7.11.25]
- MAP3K5 (106032515): mitogen-activated protein kinase kinase kinase 5 [K04426; EC 2.7.11.25]
- MAP2K7 (125181848): LOW QUALITY PROTEIN: dual specificity mitogen-activated protein kinase kinase 7 [K04431; EC 2.7.12.2]
- MAPK9 (106032805): mitogen-activated protein kinase 9 isoform X1 [K04440; EC 2.7.11.24]
- MAPK10 (106041872): mitogen-activated protein kinase 10 isoform X3 [K04440; EC 2.7.11.24]
- MAPK8 (106047189): mitogen-activated protein kinase 8 isoform X1 [K04440; EC 2.7.11.24]
- JUN (106032923): transcription factor AP-1 [K04448]
- CCND1 (106044779): G1/S-specific cyclin-D1 isoform X1 [K04503]
- RHOA (106049491): Ras homolog gene family, member A [K04513]
- ROCK1 (106037590): rho-associated protein kinase 1 isoform X2 [K04514; EC 2.7.11.39]
- PCNA (106047662): proliferating cell nuclear antigen [K04802]
- CACNA1D (106048937): voltage-dependent calcium channel L type alpha-1D [K04851]
- CFTR (106042053): cystic fibrosis transmembrane conductance regulator [K05031; EC 5.6.1.6]
- ERBB2 (125181220): LOW QUALITY PROTEIN: receptor tyrosine-protein kinase erbB-2 [K05083; EC 2.7.10.1]
- MAGI1 (106035455): atrophin-1 interacting protein 3 (BAI1-associated protein 1) [K05631]
- ACTB (106032077): actin beta/gamma 1 [K05692]
- 106044233: actin beta/gamma 1 [K05692]
- ACTG1 (106049407): actin beta/gamma 1 [K05692]
- ACTN1 (106031661): actinin alpha 1/4 [K05699]
- ACTN4 (125181486): actinin alpha 1/4 [K05699]
- TJP1 (106033714): tight junction protein 1 [K05701]
- AFDN (106044558): afadin [K05702]
- SRC (106040941): proto-oncogene tyrosine-protein kinase Src isoform X1 [K05704; EC 2.7.10.2]
- ITGB1 (106042674): integrin beta-1 isoform X2 [K05719]
- TIAM1 (106043428): T-lymphoma invasion and metastasis-inducing protein 1 [K05731]
- ARPC5L (106040731): actin related protein 2/3 complex, subunit 5 [K05754]
- ARPC5 (106042501): actin related protein 2/3 complex, subunit 5 [K05754]
- ARPC4 (136791588): actin related protein 2/3 complex, subunit 4 [K05755]
- ARPC3 (106031156): actin related protein 2/3 complex, subunit 3 [K05756]
- ARPC1A (106032082): actin related protein 2/3 complex, subunit 1A/1B [K05757]
- ARPC1B (106032177): actin related protein 2/3 complex, subunit 1A/1B [K05757]
- ARPC2 (106045905): actin related protein 2/3 complex, subunit 2 [K05758]
- RDX (106040387): radixin [K05762]
- MSN (106045556): moesin [K05763]
- PRKCI (106031987): protein kinase C iota type isoform X2 [K06069; EC 2.7.11.13]
- CLDN5 (106031429): claudin-5 [K06087]
- CLDN11 (106031989): claudin-11 [K06087]
- 106035127: putative claudin-24 [K06087]
- CLDN2 (106037658): claudin-2 [K06087]
- 106041034: claudin-4-like [K06087]
- 106041045: claudin-3-like [K06087]
- 106043419: claudin-8-like [K06087]
- 106049727: claudin-16-like [K06087]
- OCLN (106047944): occludin [K06088]
- F11R (106029335): junctional adhesion molecule A [K06089]
- CRB3 (136788262): crumbs 3 [K06090]
- PALS1 (106031683): MAGUK p55 subfamily member 5 [K06091]
- PATJ (106032977): InaD-like protein [K06092]
- PARD6A (106033145): partitioning defective protein 6 [K06093]
- PARD6G (106036005): partitioning defective protein 6 [K06093]
- PARD6B (106041519): partitioning defective protein 6 [K06093]
- LLGL1 (106032189): lethal(2) giant larvae protein [K06094]
- LLGL2 (106034718): lethal(2) giant larvae protein [K06094]
- MPDZ (106043828): multiple PDZ domain protein [K06095]
- TJP3 (106045682): tight junction protein 3 [K06097]
- TJP2 (106044149): tight junction protein 2 [K06098]
- YBX3 (106046300): Y-box-binding protein 3 [K06099]
- SYMPK (106029578): symplekin [K06100]
- CGN (106049832): cingulin [K06102]
- AMOTL1 (106034159): angiomotin like [K06104]
- AMOTL2 (106039248): angiomotin like [K06104]
- TJAP1 (106029732): tight junction protein 4 [K06105]
- CTTN (106044658): cortactin [K06106]
- 106048163: cortactin [K06106]
- 125180221: Ras-related protein Rab-13 [K06109]
- 106029451: antigen-presenting glycoprotein CD1d-like [K06448]
- 106042466: antigen-presenting glycoprotein CD1d-like [K06448]
- 106049853: antigen-presenting glycoprotein CD1d-like [K06448]
- 106049857: T-cell surface glycoprotein CD1b-3-like isoform X1 [K06448]
- JAM2 (106036985): junctional adhesion molecule B isoform X1 [K06735]
- JAM3 (106040613): junctional adhesion molecule 3 [K06785]
- IGSF5 (106036071): junctional adhesion molecule 4 [K06786]
- PRKAA2 (106033088): 5'-AMP-activated protein kinase catalytic subunit alpha-2 [K07198; EC 2.7.11.31]
- PRKAA1 (106036363): 5'-AMP-activated protein kinase catalytic subunit alpha-1 [K07198; EC 2.7.11.31]
- PRKAB1 (106031361): 5'-AMP-activated protein kinase subunit beta-1 [K07199]
- PRKAB2 (106041622): 5'-AMP-activated protein kinase subunit beta-2 isoform X1 [K07199]
- PRKAG2 (106036828): 5'-AMP-activated protein kinase subunit gamma-2 isoform X8 [K07200]
- PRKAG3 (106039315): 5'-AMP-activated protein kinase subunit gamma-3 isoform X2 [K07200]
- PRKAG1 (106047717): 5'-AMP-activated protein kinase subunit gamma-1 isoform X1 [K07200]
- STK11 (106048222): serine/threonine-protein kinase STK11 isoform X2 [K07298; EC 2.7.11.1]
- 106030923: tubulin alpha-8 chain [K07374]
- 106045884: tubulin alpha-1C chain [K07374]
- 125181724: tubulin alpha-1A chain [K07374]
- TUBA1B (136788037): tubulin alpha-1B chain [K07374]
- RAP2C (106037456): Ras-related protein Rap-2C [K07839]
- RAB8A (106044942): Ras-related protein Rab-8A [K07901]
- RAB8B (106033757): Ras-related protein Rab-8B [K07902]
- EZR (106044252): ezrin [K08007]
- RAPGEF2 (106032300): Rap guanine nucleotide exchange factor 2 [K08018]
- RAPGEF6 (106032759): Rap guanine nucleotide exchange factor 6 [K08020]
- RUNX1 (106043406): runt-related transcription factor 1 [K08367]
- GATA4 (106038134): GATA-binding protein 4 [K09183]
- HSPA4 (106032744): heat shock 70 kDa protein 4 [K09489]
- MYL2 (106031114): myosin regulatory light chain 2 [K10351]
- MYH11 (106033446): myosin heavy chain 9/10/11/14 [K10352]
- MYH9 (106035825): myosin heavy chain 9/10/11/14 [K10352]
- MYH10 (106046715): myosin heavy chain 9/10/11/14 [K10352]
- NEDD4 (106033792): E3 ubiquitin-protein ligase NEDD4 isoform X2 [K10591; EC 2.3.2.26]
- DLG2 (106039876): disks large homolog 2 isoform X16 [K12075]
- MYL6 (136788062): myosin light chain 6 [K12751]
- MYL9 (106045436): myosin regulatory light chain 9 [K12755]
- ARHGEF2 (125184692): Rho guanine nucleotide exchange factor 2 [K12791]
- NEDD4L (106044905): E3 ubiquitin-protein ligase NEDD4-like isoform X2 [K13305; EC 2.3.2.26]
- NHERF1 (106034617): sodium/hydrogen exchange regulatory cofactor NHE-RF1 [K13365]
- SCRIB (106048742): protein scribble [K16175]
- 106041489: merlin [K16684]
- NF2 (106045529): merlin [K16684]
- AMOT (106038561): angiomotin [K16819]
- ACTR2 (106044684): actin-related protein 2 [K17260]
- MARVELD2 (106049381): MARVEL domain-containing protein 2 [K17291]
- ROCK2 (106030727): rho-associated protein kinase 2 isoform X1 [K17388; EC 2.7.11.39]
- PRKCE (106029794): protein kinase C epsilon type isoform X1 [K18050; EC 2.7.11.13]
- ACTR3 (106039367): actin-related protein 3 [K18584]
- ACTR3B (106046946): actin-related protein 3 [K18584]
- PRKCZ (106044643): protein kinase C zeta type isoform X1 [K18952; EC 2.7.11.13]
- WHAMM (106043391): WASP homolog-associated protein with actin, membranes and microtubules [K20479]
- ARHGAP17 (106046032): Rho GTPase-activating protein 17 [K20638]
- ARHGEF18 (106044961): A-kinase anchor protein 18 [K21066]
- MICALL2 (106033538): MICAL-like protein 2 [K21068]
- DLG3 (106037380): disks large homolog 3 isoform X1 [K21098]
- 106039936: MARVEL domain-containing protein 3 [K21099]
- MARVELD3 (125180410): MARVEL domain-containing protein 3 [K21099]
- POPDC1 (106032622): blood vessel epicardial substance [K21108]
- MPP4 (106030111): MAGUK p55 subfamily member 4 [K21109]
- CGNL1 (106033693): cingulin-like protein 1 [K21110]
- EPB41L4B (106045029): band 4.1-like protein 4B [K21111]
- SYNPO (106032678): synaptopodin [K21112]
